Complex: Predicted complex CCDC125-DDX17-FNBP4-LURAP1
Organism: Homo sapiens
Complex Portal accession: CPX-11840

Components:
- CCDC125 (Coiled-coil domain-containing protein 125, UniProt Q86Z20)
- FNBP4 (Formin-binding protein 4, UniProt Q8N3X1)
- DDX17 (Probable ATP-dependent RNA helicase DDX17, UniProt Q92841)
- LURAP1 (Leucine rich adaptor protein 1, UniProt Q96LR2)

hu.MAP: huMAP3_09340.1
Evidence: machine learning method evidence used in automatic assertion (ECO:0008004)